Organism: Umezawaea tangerina. Proteins placed by automatic annotation (unreviewed entries).

Sub-pathway: ppGpp from GTP
Step 1 of 2: GTP diphosphokinase (EC 2.7.6.5). Genes: CLV43_119136 (A0A2T0SK90)
  GTP + ATP = guanosine 3'-diphosphate 5'-triphosphate + AMP [RHEA:22088]

Pathway: ppGpp biosynthesis (purine metabolism) in Umezawaea tangerina.
